Quinolate metabolism in Oceanites oceanicus

Class: Secondary metabolite metabolism. Proteins placed by automatic annotation (unreviewed entries).

Member: aminocarboxymuconate-semialdehyde decarboxylase (EC 4.1.1.45). Genes: Acmsd (OCEOCE_R14007, A0A7K8TPG5)
  (2Z,4Z)-2-amino-3-carboxymuconate 6-semialdehyde + H(+) = 2-aminomuconate 6-semialdehyde + CO2 [RHEA:16557]
